Organism: Aquilegia oxysepala
Source: MapMan bin assignment (PLAZA 5.0)

Component MSI1 (1):
Aqoxy1G01573

Component FIE (1):
Aqoxy6G01703

Component EMF2/VRN2/FIS2 (1):
Aqoxy3G02713

Catalytic component CLF/SWN/MEA (2):
Aqoxy2G02756, Aqoxy6G01263

MapMan bin: Chromatin organisation > post-translational histone modification > histone lysine methylation > class-I histone methyltransferase activities > PRC2 histone methylation complex > VRN/FIS/EMF core subcomplexes
Identifier: 12.3.3.2.1.1
Parent bin: Chromatin organisation > post-translational histone modification > histone lysine methylation > class-I histone methyltransferase activities > PRC2 histone methylation complex
Child terms with annotated genes: Chromatin organisation > post-translational histone modification > histone lysine methylation > class-I histone methyltransferase activities > PRC2 histone methylation complex > VRN/FIS/EMF core subcomplexes > component MSI1 (1); Chromatin organisation > post-translational histone modification > histone lysine methylation > class-I histone methyltransferase activities > PRC2 histone methylation complex > VRN/FIS/EMF core subcomplexes > component FIE (1); Chromatin organisation > post-translational histone modification > histone lysine methylation > class-I histone methyltransferase activities > PRC2 histone methylation complex > VRN/FIS/EMF core subcomplexes > component EMF2/VRN2/FIS2 (1); Chromatin organisation > post-translational histone modification > histone lysine methylation > class-I histone methyltransferase activities > PRC2 histone methylation complex > VRN/FIS/EMF core subcomplexes > catalytic component CLF/SWN/MEA (2)
